Fatty acid biosynthesis - Dickeya poaceiphila
KEGG pathway dic00061
Organism: Dickeya poaceiphila (Prokaryotes > Bacteria > Enterobacteria > Dickeya)
Genes are placed on KEGG's reference pathway by orthology. The organism may not use every step.
Class: Metabolism > Lipid metabolism

Fatty acid biosynthesis, elongation (module M00083, complete in this genome)
(1) Acetyl-[acyl-carrier protein] + Malonyl-[acyl-carrier protein] => Acetoacetyl-[acp]. Acetyl-[acyl-carrier protein] + Malonyl-[acyl-carrier protein] <=> Acetoacetyl-[acp] + CO2 + Acyl-carrier protein (R04355, EC 2.3.1.179, 2.3.1.41). Catalysed by 3-oxoacyl-[acyl-carrier-protein] synthase I: fabB (Dpoa569_001110); 3-oxoacyl-[acyl-carrier-protein] synthase II: fabF (Dpoa569_001499).
(2) Acetoacetyl-[acp] <=> (3R)-3-Hydroxybutanoyl-[acyl-carrier protein]. (3R)-3-Hydroxybutanoyl-[acyl-carrier protein] + NADP+ <=> Acetoacetyl-[acp] + NADPH + H+ (R04533, EC 1.1.1.100). Catalysed by 3-oxoacyl-[acyl-carrier protein] reductase: Dpoa569_001736, fabG (Dpoa569_001497).
(3) (3R)-3-Hydroxybutanoyl-[acyl-carrier protein] <=> But-2-enoyl-[acyl-carrier protein]. (3R)-3-Hydroxybutanoyl-[acyl-carrier protein] <=> But-2-enoyl-[acyl-carrier protein] + H2O (R04428, EC 4.2.1.59). Catalysed by 3-hydroxyacyl-[acyl-carrier protein] dehydratase / trans-2-decenoyl-[acyl-carrier protein] isomerase: fabA (Dpoa569_001470); 3-hydroxyacyl-[acyl-carrier-protein] dehydratase: fabZ (Dpoa569_002783).
(4) But-2-enoyl-[acyl-carrier protein] <=> Butyryl-[acp]. Butyryl-[acp] + NAD+ <=> But-2-enoyl-[acyl-carrier protein] + NADH + H+ (R04429, EC 1.3.1.9). Catalysed by enoyl-[acyl-carrier protein] reductase I: fabI (Dpoa569_001612). Alternatively: Butyryl-[acp] + NADP+ <=> But-2-enoyl-[acyl-carrier protein] + NADPH + H+ (R04430, EC 1.3.1.10). Catalysed by enoyl-[acyl-carrier protein] reductase I: fabI.
(5) Butyryl-[acp] + Malonyl-[acyl-carrier protein] => 3-Oxohexanoyl-[acp]. Butyryl-[acp] + Malonyl-[acyl-carrier protein] <=> 3-Oxohexanoyl-[acp] + CO2 + Acyl-carrier protein (R04952, EC 2.3.1.179, 2.3.1.41). Catalysed by 3-oxoacyl-[acyl-carrier-protein] synthase I: fabB; 3-oxoacyl-[acyl-carrier-protein] synthase II: fabF.
(6) 3-Oxohexanoyl-[acp] <=> (3R)-3-Hydroxyhexanoyl-[acyl-carrier protein]. (3R)-3-Hydroxyhexanoyl-[acyl-carrier protein] + NADP+ <=> 3-Oxohexanoyl-[acp] + NADPH + H+ (R04953, EC 1.1.1.100). Catalysed by 3-oxoacyl-[acyl-carrier protein] reductase: Dpoa569_001736, fabG.
(7) (3R)-3-Hydroxyhexanoyl-[acyl-carrier protein] <=> trans-Hex-2-enoyl-[acp]. (3R)-3-Hydroxyhexanoyl-[acyl-carrier protein] <=> trans-Hex-2-enoyl-[acp] + H2O (R04954, EC 4.2.1.59). Catalysed by 3-hydroxyacyl-[acyl-carrier protein] dehydratase / trans-2-decenoyl-[acyl-carrier protein] isomerase: fabA; 3-hydroxyacyl-[acyl-carrier-protein] dehydratase: fabZ.
(8) trans-Hex-2-enoyl-[acp] <=> Hexanoyl-[acp]. Hexanoyl-[acp] + NAD+ <=> trans-Hex-2-enoyl-[acp] + NADH + H+ (R04955, EC 1.3.1.9). Catalysed by enoyl-[acyl-carrier protein] reductase I: fabI. Alternatively: Hexanoyl-[acp] + NADP+ <=> trans-Hex-2-enoyl-[acp] + NADPH + H+ (R04956, EC 1.3.1.10). Catalysed by enoyl-[acyl-carrier protein] reductase I: fabI.
(9) Hexanoyl-[acp] + Malonyl-[acyl-carrier protein] => 3-Oxooctanoyl-[acp]. Hexanoyl-[acp] + Malonyl-[acyl-carrier protein] <=> 3-Oxooctanoyl-[acp] + CO2 + Acyl-carrier protein (R04957, EC 2.3.1.179, 2.3.1.41). Catalysed by 3-oxoacyl-[acyl-carrier-protein] synthase I: fabB; 3-oxoacyl-[acyl-carrier-protein] synthase II: fabF.
(10) 3-Oxooctanoyl-[acp] <=> (3R)-3-Hydroxyoctanoyl-[acyl-carrier protein]. (3R)-3-Hydroxyoctanoyl-[acyl-carrier protein] + NADP+ <=> 3-Oxooctanoyl-[acp] + NADPH + H+ (R04536, EC 1.1.1.100). Catalysed by 3-oxoacyl-[acyl-carrier protein] reductase: Dpoa569_001736, fabG.
(11) (3R)-3-Hydroxyoctanoyl-[acyl-carrier protein] <=> trans-Oct-2-enoyl-[acp]. (3R)-3-Hydroxyoctanoyl-[acyl-carrier protein] <=> trans-Oct-2-enoyl-[acp] + H2O (R04537, EC 4.2.1.59). Catalysed by 3-hydroxyacyl-[acyl-carrier protein] dehydratase / trans-2-decenoyl-[acyl-carrier protein] isomerase: fabA; 3-hydroxyacyl-[acyl-carrier-protein] dehydratase: fabZ.
(12) trans-Oct-2-enoyl-[acp] <=> Octanoyl-[acp]. Octanoyl-[acp] + NAD+ <=> trans-Oct-2-enoyl-[acp] + NADH + H+ (R04958, EC 1.3.1.9). Catalysed by enoyl-[acyl-carrier protein] reductase I: fabI. Alternatively: Octanoyl-[acp] + NADP+ <=> trans-Oct-2-enoyl-[acp] + NADPH + H+ (R04959, EC 1.3.1.10). Catalysed by enoyl-[acyl-carrier protein] reductase I: fabI.
(13) Octanoyl-[acp] + Malonyl-[acyl-carrier protein] => 3-Oxodecanoyl-[acp]. Octanoyl-[acp] + Malonyl-[acyl-carrier protein] <=> 3-Oxodecanoyl-[acp] + CO2 + Acyl-carrier protein (R04960, EC 2.3.1.179, 2.3.1.41). Catalysed by 3-oxoacyl-[acyl-carrier-protein] synthase I: fabB; 3-oxoacyl-[acyl-carrier-protein] synthase II: fabF.
(14) 3-Oxodecanoyl-[acp] <=> (3R)-3-Hydroxydecanoyl-[acyl-carrier protein]. (3R)-3-Hydroxydecanoyl-[acyl-carrier protein] + NADP+ <=> 3-Oxodecanoyl-[acp] + NADPH (R04534, EC 1.1.1.100). Catalysed by 3-oxoacyl-[acyl-carrier protein] reductase: Dpoa569_001736, fabG.
(15) (3R)-3-Hydroxydecanoyl-[acyl-carrier protein] <=> trans-Dec-2-enoyl-[acp]. (3R)-3-Hydroxydecanoyl-[acyl-carrier protein] <=> trans-Dec-2-enoyl-[acp] + H2O (R04535, EC 4.2.1.59). Catalysed by 3-hydroxyacyl-[acyl-carrier protein] dehydratase / trans-2-decenoyl-[acyl-carrier protein] isomerase: fabA; 3-hydroxyacyl-[acyl-carrier-protein] dehydratase: fabZ.
(16) trans-Dec-2-enoyl-[acp] <=> Decanoyl-[acp]. Decanoyl-[acp] + NAD+ <=> trans-Dec-2-enoyl-[acp] + NADH + H+ (R04961, EC 1.3.1.9). Catalysed by enoyl-[acyl-carrier protein] reductase I: fabI. Alternatively: Decanoyl-[acp] + NADP+ <=> trans-Dec-2-enoyl-[acp] + NADPH + H+ (R04962, EC 1.3.1.10). Catalysed by enoyl-[acyl-carrier protein] reductase I: fabI.
(17) Decanoyl-[acp] + Malonyl-[acyl-carrier protein] => 3-Oxododecanoyl-[acp]. Decanoyl-[acp] + Malonyl-[acyl-carrier protein] <=> 3-Oxododecanoyl-[acp] + CO2 + Acyl-carrier protein (R04963, EC 2.3.1.179, 2.3.1.41). Catalysed by 3-oxoacyl-[acyl-carrier-protein] synthase I: fabB; 3-oxoacyl-[acyl-carrier-protein] synthase II: fabF.
(18) 3-Oxododecanoyl-[acp] <=> (3R)-3-Hydroxydodecanoyl-[acyl-carrier protein]. (3R)-3-Hydroxydodecanoyl-[acyl-carrier protein] + NADP+ <=> 3-Oxododecanoyl-[acp] + NADPH + H+ (R04964, EC 1.1.1.100). Catalysed by 3-oxoacyl-[acyl-carrier protein] reductase: Dpoa569_001736, fabG.
(19) (3R)-3-Hydroxydodecanoyl-[acyl-carrier protein] <=> trans-Dodec-2-enoyl-[acp]. (3R)-3-Hydroxydodecanoyl-[acyl-carrier protein] <=> trans-Dodec-2-enoyl-[acp] + H2O (R04965, EC 4.2.1.59). Catalysed by 3-hydroxyacyl-[acyl-carrier protein] dehydratase / trans-2-decenoyl-[acyl-carrier protein] isomerase: fabA; 3-hydroxyacyl-[acyl-carrier-protein] dehydratase: fabZ.
(20) trans-Dodec-2-enoyl-[acp] <=> Dodecanoyl-[acyl-carrier protein]. Dodecanoyl-[acyl-carrier protein] + NAD+ <=> trans-Dodec-2-enoyl-[acp] + NADH + H+ (R04724, EC 1.3.1.9). Catalysed by enoyl-[acyl-carrier protein] reductase I: fabI. Alternatively: Dodecanoyl-[acyl-carrier protein] + NADP+ <=> trans-Dodec-2-enoyl-[acp] + NADPH + H+ (R04725, EC 1.3.1.10). Catalysed by enoyl-[acyl-carrier protein] reductase I: fabI.
(21) Dodecanoyl-[acyl-carrier protein] + Malonyl-[acyl-carrier protein] => 3-Oxotetradecanoyl-[acp]. Dodecanoyl-[acyl-carrier protein] + Malonyl-[acyl-carrier protein] <=> 3-Oxotetradecanoyl-[acp] + CO2 + Acyl-carrier protein (R04726, EC 2.3.1.179, 2.3.1.41). Catalysed by 3-oxoacyl-[acyl-carrier-protein] synthase I: fabB; 3-oxoacyl-[acyl-carrier-protein] synthase II: fabF.
(22) 3-Oxotetradecanoyl-[acp] <=> (3R)-3-Hydroxytetradecanoyl-[acyl-carrier protein]. (3R)-3-Hydroxytetradecanoyl-[acyl-carrier protein] + NADP+ <=> 3-Oxotetradecanoyl-[acp] + NADPH + H+ (R04566, EC 1.1.1.100). Catalysed by 3-oxoacyl-[acyl-carrier protein] reductase: Dpoa569_001736, fabG.
(23) (3R)-3-Hydroxytetradecanoyl-[acyl-carrier protein] <=> trans-Tetradec-2-enoyl-[acp]. (3R)-3-Hydroxytetradecanoyl-[acyl-carrier protein] <=> trans-Tetradec-2-enoyl-[acp] + H2O (R04568, EC 4.2.1.59). Catalysed by 3-hydroxyacyl-[acyl-carrier protein] dehydratase / trans-2-decenoyl-[acyl-carrier protein] isomerase: fabA; 3-hydroxyacyl-[acyl-carrier-protein] dehydratase: fabZ.
(24) trans-Tetradec-2-enoyl-[acp] <=> Tetradecanoyl-[acp]. Tetradecanoyl-[acp] + NAD+ <=> trans-Tetradec-2-enoyl-[acp] + NADH + H+ (R04966, EC 1.3.1.9). Catalysed by enoyl-[acyl-carrier protein] reductase I: fabI. Alternatively: Tetradecanoyl-[acp] + NADP+ <=> trans-Tetradec-2-enoyl-[acp] + NADPH + H+ (R04967, EC 1.3.1.10). Catalysed by enoyl-[acyl-carrier protein] reductase I: fabI.
(25) Tetradecanoyl-[acp] + Malonyl-[acyl-carrier protein] => 3-Oxohexadecanoyl-[acp]. Tetradecanoyl-[acp] + Malonyl-[acyl-carrier protein] <=> 3-Oxohexadecanoyl-[acp] + CO2 + Acyl-carrier protein (R04968, EC 2.3.1.179, 2.3.1.41). Catalysed by 3-oxoacyl-[acyl-carrier-protein] synthase I: fabB; 3-oxoacyl-[acyl-carrier-protein] synthase II: fabF.
(26) 3-Oxohexadecanoyl-[acp] <=> (3R)-3-Hydroxypalmitoyl-[acyl-carrier protein]. (3R)-3-Hydroxypalmitoyl-[acyl-carrier protein] + NADP+ <=> 3-Oxohexadecanoyl-[acp] + NADPH + H+ (R04543, EC 1.1.1.100). Catalysed by 3-oxoacyl-[acyl-carrier protein] reductase: Dpoa569_001736, fabG.
(27) (3R)-3-Hydroxypalmitoyl-[acyl-carrier protein] <=> trans-Hexadec-2-enoyl-[acp]. (3R)-3-Hydroxypalmitoyl-[acyl-carrier protein] <=> trans-Hexadec-2-enoyl-[acp] + H2O (R04544, EC 4.2.1.59). Catalysed by 3-hydroxyacyl-[acyl-carrier protein] dehydratase / trans-2-decenoyl-[acyl-carrier protein] isomerase: fabA; 3-hydroxyacyl-[acyl-carrier-protein] dehydratase: fabZ.
(28) trans-Hexadec-2-enoyl-[acp] <=> Hexadecanoyl-[acp]. Hexadecanoyl-[acp] + NAD+ <=> trans-Hexadec-2-enoyl-[acp] + NADH + H+ (R04969, EC 1.3.1.9). Catalysed by enoyl-[acyl-carrier protein] reductase I: fabI. Alternatively: Hexadecanoyl-[acp] + NADP+ <=> trans-Hexadec-2-enoyl-[acp] + NADPH + H+ (R04970, EC 1.3.1.10). Catalysed by enoyl-[acyl-carrier protein] reductase I: fabI.

Fatty acid biosynthesis, initiation (module M00082, complete in this genome)
(1) Acetyl-CoA <=> Malonyl-CoA. ATP + Acetyl-CoA + HCO3- <=> ADP + Orthophosphate + Malonyl-CoA (R00742, EC 6.4.1.2). Catalysed by acetyl-CoA carboxylase, biotin carboxylase subunit: Dpoa569_002220, accC (Dpoa569_003694); acetyl-CoA carboxylase carboxyl transferase subunit alpha: accA (Dpoa569_002778); acetyl-CoA carboxylase carboxyl transferase subunit beta: accD (Dpoa569_001118); acetyl-CoA carboxylase biotin carboxyl carrier protein: accB (Dpoa569_003693), Dpoa569_002221.
(2) Malonyl-CoA => Malonyl-[acyl-carrier protein]. Malonyl-CoA + Acyl-carrier protein <=> CoA + Malonyl-[acyl-carrier protein] (R01626, EC 2.3.1.39). Catalysed by [acyl-carrier-protein] S-malonyltransferase: fabD (Dpoa569_001496).
(3) From the substrate of step 1: Acetyl-CoA => Acetyl-[acyl-carrier protein]. Reaction R01624. No gene is listed for this step.
(4) Acetyl-[acyl-carrier protein] + Malonyl-[acyl-carrier protein] => Acetoacetyl-[acp]. Reaction R04355 (fabB, fabF), as in step 1 of module M00083.
Alternative to steps 3-4: Acetyl-CoA + Malonyl-[acyl-carrier protein] => Acetoacetyl-[acp]. Acetyl-CoA + Malonyl-[acyl-carrier protein] <=> Acetoacetyl-[acp] + CoA + CO2 (R10707, EC 2.3.1.180). Catalysed by 3-oxoacyl-[acyl-carrier-protein] synthase III: Dpoa569_001495, Dpoa569_003514, Dpoa569_003526.

Further reactions
Hexadecanoic acid => Palmitoyl-CoA. ATP + Hexadecanoic acid + CoA <=> AMP + Palmitoyl-CoA + Diphosphate (R01280, EC 6.2.1.3). Catalysed by long-chain-fatty-acid---CoA ligase: Dpoa569_000590, fadD (Dpoa569_001843), Dpoa569_002935, Dpoa569_002272, Dpoa569_002940.
Acyl-[acyl-carrier protein] + Malonyl-[acyl-carrier protein] => 3-Oxoacyl-[acyl-carrier protein]. Acyl-[acyl-carrier protein] + Malonyl-[acyl-carrier protein] <=> 3-Oxoacyl-[acyl-carrier protein] + CO2 + Acyl-carrier protein (R02768, EC 2.3.1.179, 2.3.1.41). Catalysed by 3-oxoacyl-[acyl-carrier-protein] synthase I: fabB; 3-oxoacyl-[acyl-carrier-protein] synthase II: fabF.
3-Oxoacyl-[acyl-carrier protein] <=> (3R)-3-Hydroxyacyl-[acyl-carrier protein]. (3R)-3-Hydroxyacyl-[acyl-carrier protein] + NADP+ <=> 3-Oxoacyl-[acyl-carrier protein] + NADPH + H+ (R02767, EC 1.1.1.100). Catalysed by 3-oxoacyl-[acyl-carrier protein] reductase: Dpoa569_001736, fabG.
(3R)-3-Hydroxyacyl-[acyl-carrier protein] <=> trans-2,3-Dehydroacyl-[acyl-carrier protein]. (3R)-3-Hydroxyacyl-[acyl-carrier protein] <=> trans-2,3-Dehydroacyl-[acyl-carrier protein] + H2O (R10208, EC 4.2.1.59). Catalysed by 3-hydroxyacyl-[acyl-carrier protein] dehydratase / trans-2-decenoyl-[acyl-carrier protein] isomerase: fabA; 3-hydroxyacyl-[acyl-carrier-protein] dehydratase: fabZ.
trans-2,3-Dehydroacyl-[acyl-carrier protein] <=> Acyl-[acyl-carrier protein]. Acyl-[acyl-carrier protein] + NAD+ <=> trans-2,3-Dehydroacyl-[acyl-carrier protein] + NADH + H+ (R01403, EC 1.3.1.9). Catalysed by enoyl-[acyl-carrier protein] reductase I: fabI.
trans-2,3-Dehydroacyl-[acyl-carrier protein] <=> Acyl-[acyl-carrier protein]. Acyl-[acyl-carrier protein] + NADP+ <=> trans-2,3-Dehydroacyl-[acyl-carrier protein] + NADPH + H+ (R01404, EC 1.3.1.10). Catalysed by enoyl-[acyl-carrier protein] reductase I: fabI.
Hexadecanoyl-[acp] + Malonyl-[acyl-carrier protein] => 3-Oxostearoyl-[acp]. Hexadecanoyl-[acp] + Malonyl-[acyl-carrier protein] <=> 3-Oxostearoyl-[acp] + Acyl-carrier protein + CO2 (R07762, EC 2.3.1.179, 2.3.1.41). Catalysed by 3-oxoacyl-[acyl-carrier-protein] synthase I: fabB; 3-oxoacyl-[acyl-carrier-protein] synthase II: fabF.
3-Oxostearoyl-[acp] <=> (3R)-3-Hydroxyoctadecanoyl-[acyl-carrier protein]. 3-Oxostearoyl-[acp] + NADPH + H+ <=> (3R)-3-Hydroxyoctadecanoyl-[acyl-carrier protein] + NADP+ (R07763, EC 1.1.1.100). Catalysed by 3-oxoacyl-[acyl-carrier protein] reductase: Dpoa569_001736, fabG.
(3R)-3-Hydroxyoctadecanoyl-[acyl-carrier protein] <=> (2E)-Octadecenoyl-[acp]. (3R)-3-Hydroxyoctadecanoyl-[acyl-carrier protein] <=> (2E)-Octadecenoyl-[acp] + H2O (R07764, EC 2.3.1.-, 4.2.1.-). Catalysed by 3-hydroxyacyl-[acyl-carrier-protein] dehydratase: fabZ.
(2E)-Octadecenoyl-[acp] <=> Octadecanoyl-[acyl-carrier protein]. (2E)-Octadecenoyl-[acp] + NADH + H+ <=> Octadecanoyl-[acyl-carrier protein] + NAD+ (R07765, EC 1.3.1.9). Catalysed by enoyl-[acyl-carrier protein] reductase I: fabI.
trans-Dec-2-enoyl-[acp] <=> cis-Dec-3-enoyl-[acp] (R07639, EC 5.3.3.14). Catalysed by 3-hydroxyacyl-[acyl-carrier protein] dehydratase / trans-2-decenoyl-[acyl-carrier protein] isomerase: fabA.
Long-chain fatty acid => Long-chain acyl-CoA. ATP + Long-chain fatty acid + CoA <=> AMP + Diphosphate + Long-chain acyl-CoA (R00390, EC 6.2.1.3). Catalysed by long-chain-fatty-acid---CoA ligase: Dpoa569_000590, fadD, Dpoa569_002935, Dpoa569_002272, Dpoa569_002940.

Other genes on the map
Dpoa569_001028: acyl carrier protein [K02078]
acpP (Dpoa569_001498): acyl carrier protein [K02078]
Dpoa569_003516: phosphopantetheine-containing protein [K02078]

Modules complete in this genome
beta-Oxidation, acyl-CoA synthesis (M00086)
Fatty acid biosynthesis, initiation (M00082)
Fatty acid biosynthesis, elongation (M00083)
